Terpenoid backbone biosynthesis - Faecalibacterium duncaniae A2165
KEGG pathway fpra00900
Organism: Faecalibacterium duncaniae A2165 (Prokaryotes > Bacteria > Clostridia > Faecalibacterium)
Derived from the reference map by orthology, which does not show that the pathway is active here.
Class: Metabolism > Metabolism of terpenoids and polyketides

## C5 isoprenoid biosynthesis, non-mevalonate pathway (module M00096, partly present)
(1) D-Glyceraldehyde 3-phosphate + Pyruvate <=> 1-Deoxy-D-xylulose 5-phosphate. Pyruvate + D-Glyceraldehyde 3-phosphate <=> 1-Deoxy-D-xylulose 5-phosphate + CO2 (R05636, EC 2.2.1.7). Catalysed by 1-deoxy-D-xylulose-5-phosphate synthase: dxs (CG447_01360).
(2) 1-Deoxy-D-xylulose 5-phosphate => 2-C-Methyl-D-erythritol 4-phosphate. 2-C-Methyl-D-erythritol 4-phosphate + NADP+ <=> 1-Deoxy-D-xylulose 5-phosphate + NADPH + H+ (R05688, EC 1.1.1.267). Catalysed by 1-deoxy-D-xylulose-5-phosphate reductoisomerase: CG447_02640.
(3) 2-C-Methyl-D-erythritol 4-phosphate => 4-(Cytidine 5'-diphospho)-2-C-methyl-D-erythritol. 2-C-Methyl-D-erythritol 4-phosphate + CTP <=> 4-(Cytidine 5'-diphospho)-2-C-methyl-D-erythritol + Diphosphate (R05633, EC 2.7.7.60). Catalysed by 2-C-methyl-D-erythritol 4-phosphate cytidylyltransferase / 2-C-methyl-D-erythritol 2,4-cyclodiphosphate synthase: CG447_03965.
(4) 4-(Cytidine 5'-diphospho)-2-C-methyl-D-erythritol => 2-Phospho-4-(cytidine 5'-diphospho)-2-C-methyl-D-erythritol. 4-(Cytidine 5'-diphospho)-2-C-methyl-D-erythritol + ATP <=> 2-Phospho-4-(cytidine 5'-diphospho)-2-C-methyl-D-erythritol + ADP (R05634, EC 2.7.1.148). Catalysed by 4-diphosphocytidyl-2-C-methyl-D-erythritol kinase: ispE (CG447_05300).
(5) 2-Phospho-4-(cytidine 5'-diphospho)-2-C-methyl-D-erythritol => 2-C-Methyl-D-erythritol 2,4-cyclodiphosphate. 2-Phospho-4-(cytidine 5'-diphospho)-2-C-methyl-D-erythritol <=> 2-C-Methyl-D-erythritol 2,4-cyclodiphosphate + CMP (R05637, EC 4.6.1.12). Catalysed by 2-C-methyl-D-erythritol 4-phosphate cytidylyltransferase / 2-C-methyl-D-erythritol 2,4-cyclodiphosphate synthase: CG447_03965.
(6) 2-C-Methyl-D-erythritol 2,4-cyclodiphosphate => 1-Hydroxy-2-methyl-2-butenyl 4-diphosphate. 2-C-Methyl-D-erythritol 2,4-cyclodiphosphate + 2 Reduced ferredoxin <=> 1-Hydroxy-2-methyl-2-butenyl 4-diphosphate + H2O + 2 Oxidized ferredoxin (R08689, EC 1.17.7.1). Catalysed by (E)-4-hydroxy-3-methylbut-2-enyl-diphosphate synthase: CG447_02630. Alternatively: 1-Hydroxy-2-methyl-2-butenyl 4-diphosphate + H2O + Oxidized flavodoxin <=> 2-C-Methyl-D-erythritol 2,4-cyclodiphosphate + Reduced flavodoxin (R10859, EC 1.17.7.3). Catalysed by (E)-4-hydroxy-3-methylbut-2-enyl-diphosphate synthase: CG447_02630.
(7) 1-Hydroxy-2-methyl-2-butenyl 4-diphosphate => Isopentenyl diphosphate. 1-Hydroxy-2-methyl-2-butenyl 4-diphosphate + 2 Reduced ferredoxin + 2 H+ <=> Isopentenyl diphosphate + 2 Oxidized ferredoxin + H2O (R05884, EC 1.17.7.4). Catalysed by 4-hydroxy-3-methylbut-2-en-1-yl diphosphate reductase: ispH (CG447_06190).
(8) Isopentenyl diphosphate <=> Dimethylallyl diphosphate. Reaction R01123. No gene is listed for this step.

## C10-C20 isoprenoid biosynthesis, bacteria (module M00364, partly present)
(1) Dimethylallyl diphosphate + Isopentenyl diphosphate => Geranyl diphosphate. Dimethylallyl diphosphate + Isopentenyl diphosphate <=> Diphosphate + Geranyl diphosphate (R01658, EC 2.5.1.1). Catalysed by geranylgeranyl diphosphate synthase, type II: CG447_01370.
(2) Geranyl diphosphate + Isopentenyl diphosphate => trans,trans-Farnesyl diphosphate. Geranyl diphosphate + Isopentenyl diphosphate <=> Diphosphate + trans,trans-Farnesyl diphosphate (R02003, EC 2.5.1.10). Catalysed by geranylgeranyl diphosphate synthase, type II: CG447_01370.
(3) trans,trans-Farnesyl diphosphate + Isopentenyl diphosphate => Geranylgeranyl diphosphate. trans,trans-Farnesyl diphosphate + Isopentenyl diphosphate <=> Diphosphate + Geranylgeranyl diphosphate (R02061, EC 2.5.1.29). Catalysed by geranylgeranyl diphosphate synthase, type II: CG447_01370.

## Further reactions
- Acetyl-CoA <=> Acetoacetyl-CoA. 2 Acetyl-CoA <=> CoA + Acetoacetyl-CoA (R00238, EC 2.3.1.9). Catalysed by acetyl-CoA C-acetyltransferase: CG447_01810.
- 1-Hydroxy-2-methyl-2-butenyl 4-diphosphate => Dimethylallyl diphosphate. Dimethylallyl diphosphate + 2 Oxidized ferredoxin + H2O <=> 1-Hydroxy-2-methyl-2-butenyl 4-diphosphate + 2 Reduced ferredoxin + 2 H+ (R08210, EC 1.17.7.4). Catalysed by 4-hydroxy-3-methylbut-2-en-1-yl diphosphate reductase: ispH.
- trans,trans-Farnesyl diphosphate => di-trans,poly-cis-Undecaprenyl diphosphate. trans,trans-Farnesyl diphosphate + 8 Isopentenyl diphosphate <=> di-trans,poly-cis-Undecaprenyl diphosphate + 8 Diphosphate (R06447, EC 2.5.1.31). Catalysed by undecaprenyl diphosphate synthase: uppS (CG447_02650).
